Organism: Spirodela polyrhiza
Source: MapMan bin assignment (MapMan store resource 545)

Component COG1 (1):
spipo8g0044500

Component COG2 (1):
spipo5g0060500

Component COG3 (1):
spipo2g0032300

Component COG4 (1):
spipo16g0023200

Component COG5 (1):
spipo1g0121100

Component COG6 (1):
spipo11g0002600

Component COG7 (1):
spipo1g0081200

Component COG8 (1):
spipo21g0022900

MapMan bin: Vesicle trafficking > retrograde trafficking > vesicle tethering > COG tethering complex
Identifier: 22.2.3.1
Parent bin: Vesicle trafficking > retrograde trafficking > vesicle tethering
Child terms with annotated genes: Vesicle trafficking > retrograde trafficking > vesicle tethering > COG tethering complex > component COG1 (1); Vesicle trafficking > retrograde trafficking > vesicle tethering > COG tethering complex > component COG2 (1); Vesicle trafficking > retrograde trafficking > vesicle tethering > COG tethering complex > component COG3 (1); Vesicle trafficking > retrograde trafficking > vesicle tethering > COG tethering complex > component COG4 (1); Vesicle trafficking > retrograde trafficking > vesicle tethering > COG tethering complex > component COG5 (1); Vesicle trafficking > retrograde trafficking > vesicle tethering > COG tethering complex > component COG6 (1); Vesicle trafficking > retrograde trafficking > vesicle tethering > COG tethering complex > component COG7 (1); Vesicle trafficking > retrograde trafficking > vesicle tethering > COG tethering complex > component COG8 (1)
